VEGF signaling pathway - Columba livia (rock pigeon)
KEGG pathway clv04370
Organism: Columba livia (rock pigeon) (Eukaryotes > Animals > Birds > other Neoaves)
Derived from the reference map by orthology, which does not show that the pathway is active here.
Class: Environmental Information Processing > Signal transduction

There is now much evidence that VEGFR-2 is the major mediator of VEGF-driven responses in endothelial cells and it is considered to be a crucial signal transducer in both physiologic and pathologic angiogenesis. The binding of VEGF to VEGFR-2 leads to a cascade of different signaling pathways, resulting in the up-regulation of genes involved in mediating the proliferation and migration of endothelial cells and promoting their survival and vascular permeability. For example, the binding of VEGF to VEGFR-2 leads to dimerization of the receptor, followed by intracellular activation of the PLCgamma;PKC-Raf kinase-MEK-mitogen-activated protein kinase (MAPK) pathway and subsequent initiation of DNA synthesis and cell growth, whereas activation of the phosphatidylinositol 3' -kinase (PI3K)-Akt pathway leads to increased endothelial-cell survival. Activation of PI3K, FAK, and p38 MAPK is implicated in cell migration signaling.

Interactions and regulation (reference wiring, genes placed by orthology)
VEGFA activates KDR.
KDR activates PLCG1/PLCG2/102098590 [PLCG1].
PLCG1/PLCG2/102098590 [PLCG1] activates PRKCA via Diacylglycerol.

Genes
VEGFA (102087578): vascular endothelial growth factor [K05448]
KDR (102095316): vascular endothelial growth factor receptor 2 [K05098; EC 2.7.10.1]
PLCG1 (102098341): 1-phosphatidylinositol 4,5-bisphosphate phosphodiesterase gamma-1 [K01116; EC 3.1.4.11]
102098590: 1-phosphatidylinositol 4,5-bisphosphate phosphodiesterase gamma-1-like isoform X2 [K01116; EC 3.1.4.11]
PLCG2 (102095823): 1-phosphatidylinositol 4,5-bisphosphate phosphodiesterase gamma-2 [K05859; EC 3.1.4.11]
PRKCA (102084059): protein kinase [K02677; EC 2.7.11.13]
